MapMan bin: RNA biosynthesis > RNA polymerase II-dependent transcription > transcription co-activation > MEDIATOR complex > head module
Species: Citrus clementina
Database: MapMan bin assignment (PLAZA 5.0)
Identifier: 15.3.4.4.1
Parent bin: RNA biosynthesis > RNA polymerase II-dependent transcription > transcription co-activation > MEDIATOR complex
Child terms with annotated genes: RNA biosynthesis > RNA polymerase II-dependent transcription > transcription co-activation > MEDIATOR complex > head module > component MED6 (1); RNA biosynthesis > RNA polymerase II-dependent transcription > transcription co-activation > MEDIATOR complex > head module > component MED30 (1); RNA biosynthesis > RNA polymerase II-dependent transcription > transcription co-activation > MEDIATOR complex > head module > component MED8 (1); RNA biosynthesis > RNA polymerase II-dependent transcription > transcription co-activation > MEDIATOR complex > head module > component MED11 (1); RNA biosynthesis > RNA polymerase II-dependent transcription > transcription co-activation > MEDIATOR complex > head module > component MED17 (1); RNA biosynthesis > RNA polymerase II-dependent transcription > transcription co-activation > MEDIATOR complex > head module > component MED18 (1); RNA biosynthesis > RNA polymerase II-dependent transcription > transcription co-activation > MEDIATOR complex > head module > component MED19 (1); RNA biosynthesis > RNA polymerase II-dependent transcription > transcription co-activation > MEDIATOR complex > head module > component MED20 (1); RNA biosynthesis > RNA polymerase II-dependent transcription > transcription co-activation > MEDIATOR complex > head module > component MED22 (1); RNA biosynthesis > RNA polymerase II-dependent transcription > transcription co-activation > MEDIATOR complex > head module > component MED28 (2)

RNA biosynthesis > RNA polymerase II-dependent transcription > transcription co-activation > MEDIATOR complex > head module > component MED6 (1):
- LOC18037605 (mediator of RNA polymerase II transcription subunit 6)

RNA biosynthesis > RNA polymerase II-dependent transcription > transcription co-activation > MEDIATOR complex > head module > component MED30 (1):
- LOC18045393 (mediator of RNA polymerase II transcription subunit 30)

RNA biosynthesis > RNA polymerase II-dependent transcription > transcription co-activation > MEDIATOR complex > head module > component MED8 (1):
- LOC18036353 (mediator of RNA polymerase II transcription subunit 8)

RNA biosynthesis > RNA polymerase II-dependent transcription > transcription co-activation > MEDIATOR complex > head module > component MED11 (1):
LOC18051036

RNA biosynthesis > RNA polymerase II-dependent transcription > transcription co-activation > MEDIATOR complex > head module > component MED17 (1):
- LOC18055679 (mediator of RNA polymerase II transcription subunit 17)

RNA biosynthesis > RNA polymerase II-dependent transcription > transcription co-activation > MEDIATOR complex > head module > component MED18 (1):
- LOC18036776 (mediator of RNA polymerase II transcription subunit 18)

RNA biosynthesis > RNA polymerase II-dependent transcription > transcription co-activation > MEDIATOR complex > head module > component MED19 (1):
- LOC18052312 (probable mediator of RNA polymerase II transcription subunit 19b)

RNA biosynthesis > RNA polymerase II-dependent transcription > transcription co-activation > MEDIATOR complex > head module > component MED20 (1):
LOC18039502

RNA biosynthesis > RNA polymerase II-dependent transcription > transcription co-activation > MEDIATOR complex > head module > component MED22 (1):
- LOC18048761 (mediator of RNA polymerase II transcription subunit 22b)

RNA biosynthesis > RNA polymerase II-dependent transcription > transcription co-activation > MEDIATOR complex > head module > component MED28 (2):
- LOC18045488 (mediator of RNA polymerase II transcription subunit 28)
- LOC18050067 (mediator of RNA polymerase II transcription subunit 28)
